Organism: Eutrema halophilum. Proteins placed by automatic annotation (unreviewed entries).

Sub-pathway: fumarate from succinate (eukaryal route)
Step 1 of 1: succinate dehydrogenase (EC 1.3.5.1). Genes: E4MWB7, E4MXM0
  a quinone + succinate = fumarate + a quinol [RHEA:40523]

Pathway: tricarboxylic acid cycle (carbohydrate metabolism) in Eutrema halophilum.
